# Lipid metabolism > lipid degradation > phospholipase activities > phospholipase D activities > phospholipase D (PLD-zeta)

Organism: Musa acuminata
Source: MapMan bin assignment (PLAZA 5.0)

Genes assigned to this bin (2):
- Ma02_g01740
- Ma09_g15830

Identifier: 5.7.2.4.5
Parent bin: Lipid metabolism > lipid degradation > phospholipase activities > phospholipase D activities
